Organism: Phalaenopsis equestris
Source: PlantRegMap

Genes with the motif in their promoter (218):
PEQU_39629, PEQU_17928, PEQU_42003, PEQU_15809, PEQU_29645, PEQU_39536, PEQU_38077, PEQU_25593, PEQU_25523, PEQU_31607, PEQU_25053, PEQU_27381, PEQU_21561, PEQU_14715, PEQU_13262, PEQU_20515, PEQU_41296, PEQU_11538, PEQU_12111, PEQU_02856, PEQU_15241, PEQU_09593, PEQU_17864, PEQU_24575, PEQU_00813,
PEQU_28201, PEQU_30652, PEQU_13800, PEQU_22059, PEQU_30650, PEQU_13506, PEQU_03457, PEQU_13641, PEQU_21532, PEQU_22489, PEQU_41288, PEQU_27319, PEQU_09595, PEQU_06412, PEQU_14977, PEQU_07979, PEQU_26527, PEQU_03464, PEQU_09092, PEQU_19337, PEQU_11021, PEQU_28312, PEQU_30471, PEQU_10926, PEQU_13221,
PEQU_40421, PEQU_25088, PEQU_10118, PEQU_10727, PEQU_06168, PEQU_31493, PEQU_02060, PEQU_24704, PEQU_16676, PEQU_06487, PEQU_30422, PEQU_18593, PEQU_08656, PEQU_10399, PEQU_21863, PEQU_07558, PEQU_20004, PEQU_37747, PEQU_19268, PEQU_22970, PEQU_40779, PEQU_05480, PEQU_11939, PEQU_14556, PEQU_23322,
PEQU_19728, PEQU_13835, PEQU_16196, PEQU_18695, PEQU_11639, PEQU_28811, PEQU_22580, PEQU_00041, PEQU_25929, PEQU_21244, PEQU_17962, PEQU_06634, PEQU_28182, PEQU_28749, PEQU_06475, PEQU_29879, PEQU_35060, PEQU_22789, PEQU_38053, PEQU_01993, PEQU_02474, PEQU_15211, PEQU_06632, PEQU_37684, PEQU_32730,
PEQU_36786, PEQU_29995, PEQU_08794, PEQU_27140, PEQU_12101, PEQU_32416, PEQU_03321, PEQU_05680, PEQU_14940, PEQU_07374, PEQU_34835, PEQU_30808, PEQU_10899, PEQU_16342, PEQU_34829, PEQU_26090, PEQU_29530, PEQU_02565, PEQU_17868, PEQU_39153, PEQU_31373, PEQU_30469, PEQU_00736, PEQU_34314, PEQU_10485,
PEQU_33371, PEQU_02634, PEQU_00756, PEQU_24196, PEQU_14924, PEQU_08189, PEQU_17980, PEQU_16447, PEQU_36874, PEQU_13462, PEQU_31357, PEQU_29407, PEQU_20391, PEQU_18551, PEQU_39815, PEQU_01124, PEQU_06962, PEQU_33540, PEQU_36977, PEQU_24642, PEQU_05218, PEQU_28043, PEQU_23617, PEQU_18552, PEQU_08203,
PEQU_20460, PEQU_14861, PEQU_30395, PEQU_02145, PEQU_40574, PEQU_07227, PEQU_14982, PEQU_16862, PEQU_11190, PEQU_05035, PEQU_15060, PEQU_34013, PEQU_31679, PEQU_14862, PEQU_38078, PEQU_35870, PEQU_19248, PEQU_10586, PEQU_00554, PEQU_27318, PEQU_29742, PEQU_09166, PEQU_01573, PEQU_29956, PEQU_23082,
PEQU_23252, PEQU_29191, PEQU_05735, PEQU_12944, PEQU_12987, PEQU_27081, PEQU_13215, PEQU_17985, PEQU_02382, PEQU_29024, PEQU_14951, PEQU_16313, PEQU_37159, PEQU_16535, PEQU_36094, PEQU_13496, PEQU_17347, PEQU_19653, PEQU_12945, PEQU_03504, PEQU_03002, PEQU_13248, PEQU_14696, PEQU_01826, PEQU_10720,
PEQU_34950, PEQU_25918, PEQU_15459, PEQU_02332, PEQU_20459, PEQU_29719, PEQU_16138, PEQU_16617, PEQU_18594, PEQU_17725, PEQU_25839, PEQU_14934, PEQU_09729, PEQU_05840, PEQU_24601, PEQU_18957, PEQU_36271, PEQU_00747

Regulon: PEQU_13504 targets
